# Terpenoid backbone biosynthesis - Chlorobaculum limnaeum
KEGG pathway clz00900
Organism: Chlorobaculum limnaeum (Prokaryotes > Bacteria > Chlorobiota > Chlorobaculum)
The steps and any description are KEGG's general ones. This genome's genes are matched to them by orthology.
Class: Metabolism > Metabolism of terpenoids and polyketides

Terpenoids, also known as isoprenoids, are a large class of natural products consisting of isoprene (C5) units. There are two biosynthetic pathways, the mevalonate pathway and the non-mevalonate pathway or the MEP/DOXP pathway, for the terpenoid building blocks: isopentenyl diphosphate (IPP) and dimethylallyl diphosphate (DMAPP). The action of prenyltransferases then generates higher-order building blocks: geranyl diphosphate (GPP), farsenyl diphosphate (FPP), and geranylgeranyl diphosphate (GGPP), which are the precursors of monoterpenoids (C10), sesquiterpenoids (C15), and diterpenoids (C20), respectively. Condensation of these building blocks gives rise to the precursors of sterols (C30) and carotenoids (C40). The MEP/DOXP pathway is absent in higher animals and fungi, but in green plants the MEP/DOXP and mevalonate pathways co-exist in separate cellular compartments. The MEP/DOXP pathway, operating in the plastids, is responsible for the formation of essential oil monoterpenes and linalyl acetate, some sesquiterpenes, diterpenes, and carotenoids and phytol. The mevalonate pathway, operating in the cytosol, gives rise to triterpenes, sterols, and most sesquiterpenes.

C5 isoprenoid biosynthesis, non-mevalonate pathway (module M00096, complete in this genome)
1) D-Glyceraldehyde 3-phosphate + Pyruvate <=> 1-Deoxy-D-xylulose 5-phosphate. Pyruvate + D-Glyceraldehyde 3-phosphate <=> 1-Deoxy-D-xylulose 5-phosphate + CO2 (R05636, EC 2.2.1.7). Catalysed by 1-deoxy-D-xylulose-5-phosphate synthase: BIU88_01635.
2) 1-Deoxy-D-xylulose 5-phosphate => 2-C-Methyl-D-erythritol 4-phosphate. 2-C-Methyl-D-erythritol 4-phosphate + NADP+ <=> 1-Deoxy-D-xylulose 5-phosphate + NADPH + H+ (R05688, EC 1.1.1.267). Catalysed by 1-deoxy-D-xylulose-5-phosphate reductoisomerase: BIU88_00200.
3) 2-C-Methyl-D-erythritol 4-phosphate => 4-(Cytidine 5'-diphospho)-2-C-methyl-D-erythritol. 2-C-Methyl-D-erythritol 4-phosphate + CTP <=> 4-(Cytidine 5'-diphospho)-2-C-methyl-D-erythritol + Diphosphate (R05633, EC 2.7.7.60). Catalysed by 2-C-methyl-D-erythritol 4-phosphate cytidylyltransferase: BIU88_04235.
4) 4-(Cytidine 5'-diphospho)-2-C-methyl-D-erythritol => 2-Phospho-4-(cytidine 5'-diphospho)-2-C-methyl-D-erythritol. 4-(Cytidine 5'-diphospho)-2-C-methyl-D-erythritol + ATP <=> 2-Phospho-4-(cytidine 5'-diphospho)-2-C-methyl-D-erythritol + ADP (R05634, EC 2.7.1.148). Catalysed by 4-diphosphocytidyl-2-C-methyl-D-erythritol kinase: BIU88_03210.
5) 2-Phospho-4-(cytidine 5'-diphospho)-2-C-methyl-D-erythritol => 2-C-Methyl-D-erythritol 2,4-cyclodiphosphate. 2-Phospho-4-(cytidine 5'-diphospho)-2-C-methyl-D-erythritol <=> 2-C-Methyl-D-erythritol 2,4-cyclodiphosphate + CMP (R05637, EC 4.6.1.12). Catalysed by 2-C-methyl-D-erythritol 2,4-cyclodiphosphate synthase: BIU88_02685.
6) 2-C-Methyl-D-erythritol 2,4-cyclodiphosphate => 1-Hydroxy-2-methyl-2-butenyl 4-diphosphate. 2-C-Methyl-D-erythritol 2,4-cyclodiphosphate + 2 Reduced ferredoxin <=> 1-Hydroxy-2-methyl-2-butenyl 4-diphosphate + H2O + 2 Oxidized ferredoxin (R08689, EC 1.17.7.1). Catalysed by (E)-4-hydroxy-3-methylbut-2-enyl-diphosphate synthase: BIU88_00330. Alternatively: 1-Hydroxy-2-methyl-2-butenyl 4-diphosphate + H2O + Oxidized flavodoxin <=> 2-C-Methyl-D-erythritol 2,4-cyclodiphosphate + Reduced flavodoxin (R10859, EC 1.17.7.3). Catalysed by (E)-4-hydroxy-3-methylbut-2-enyl-diphosphate synthase: BIU88_00330.
7) 1-Hydroxy-2-methyl-2-butenyl 4-diphosphate => Isopentenyl diphosphate. 1-Hydroxy-2-methyl-2-butenyl 4-diphosphate + 2 Reduced ferredoxin + 2 H+ <=> Isopentenyl diphosphate + 2 Oxidized ferredoxin + H2O (R05884, EC 1.17.7.4). Catalysed by 4-hydroxy-3-methylbut-2-en-1-yl diphosphate reductase: BIU88_01305.
8) Isopentenyl diphosphate <=> Dimethylallyl diphosphate (R01123, EC 5.3.3.2). Catalysed by isopentenyl-diphosphate Delta-isomerase: BIU88_01145.

C10-C20 isoprenoid biosynthesis, bacteria (module M00364, complete in this genome)
1) Dimethylallyl diphosphate + Isopentenyl diphosphate => Geranyl diphosphate. Dimethylallyl diphosphate + Isopentenyl diphosphate <=> Diphosphate + Geranyl diphosphate (R01658, EC 2.5.1.1). Catalysed by geranylgeranyl diphosphate synthase, type II: BIU88_01140.
2) Geranyl diphosphate + Isopentenyl diphosphate => trans,trans-Farnesyl diphosphate. Geranyl diphosphate + Isopentenyl diphosphate <=> Diphosphate + trans,trans-Farnesyl diphosphate (R02003, EC 2.5.1.10). Catalysed by geranylgeranyl diphosphate synthase, type II: BIU88_01140.
3) trans,trans-Farnesyl diphosphate + Isopentenyl diphosphate => Geranylgeranyl diphosphate. trans,trans-Farnesyl diphosphate + Isopentenyl diphosphate <=> Diphosphate + Geranylgeranyl diphosphate (R02061, EC 2.5.1.29). Catalysed by geranylgeranyl diphosphate synthase, type II: BIU88_01140.

Further reactions
  1-Hydroxy-2-methyl-2-butenyl 4-diphosphate => Dimethylallyl diphosphate. Dimethylallyl diphosphate + 2 Oxidized ferredoxin + H2O <=> 1-Hydroxy-2-methyl-2-butenyl 4-diphosphate + 2 Reduced ferredoxin + 2 H+ (R08210, EC 1.17.7.4). Catalysed by 4-hydroxy-3-methylbut-2-en-1-yl diphosphate reductase: BIU88_01305.
  trans,trans-Farnesyl diphosphate => di-trans,poly-cis-Undecaprenyl diphosphate. trans,trans-Farnesyl diphosphate + 8 Isopentenyl diphosphate <=> di-trans,poly-cis-Undecaprenyl diphosphate + 8 Diphosphate (R06447, EC 2.5.1.31). Catalysed by undecaprenyl diphosphate synthase: BIU88_01205.
  trans,trans-Farnesyl diphosphate => all-trans-Octaprenyl diphosphate. trans,trans-Farnesyl diphosphate + 5 Isopentenyl diphosphate <=> all-trans-Octaprenyl diphosphate + 5 Diphosphate (R09248, EC 2.5.1.90). Catalysed by octaprenyl-diphosphate synthase: BIU88_06320.
  S-Farnesyl protein => Protein C-terminal S-farnesyl-L-cysteine. S-Farnesyl protein + H2O <=> Protein C-terminal S-farnesyl-L-cysteine + Peptide (R09845, EC 3.4.24.84). Catalysed by STE24 endopeptidase: BIU88_02980.
  Geranylgeranyl diphosphate => Phytyl diphosphate. Geranylgeranyl diphosphate + 3 H+ + 3 NADPH <=> Phytyl diphosphate + 3 NADP+ (R02063, EC 1.3.1.83). Catalysed by geranylgeranyl diphosphate/geranylgeranyl-bacteriochlorophyllide a reductase: BIU88_11310.

Modules complete in this genome
  C10-C20 isoprenoid biosynthesis, bacteria (M00364)
  C5 isoprenoid biosynthesis, non-mevalonate pathway (M00096)
